7-cyano-7-deazaguanine biosynthesis in Sulfuriferula plumbiphila

Class: Purine metabolism. Proteins placed by automatic annotation (unreviewed entries).

Member: 6-carboxytetrahydropterin synthase (EC 4.1.2.50). Genes: TPL01_14730 (A0A512L777)
  7,8-dihydroneopterin 3'-triphosphate + H2O = 6-carboxy-5,6,7,8-tetrahydropterin + triphosphate + acetaldehyde + 2 H(+) [RHEA:27966]
Member: 7-carboxy-7-deazaguanine synthase (EC 4.3.99.3). Genes: queE (TPL01_27040, A0A512LAR2)
  6-carboxy-5,6,7,8-tetrahydropterin + H(+) = 7-carboxy-7-carbaguanine + NH4(+) [RHEA:27974]
Member: 7-cyano-7-deazaguanine synthase (EC 6.3.4.20). Genes: queC (TPL01_27030, A0A512LAP9)
  7-carboxy-7-carbaguanine + NH4(+) + 2 ATP = 7-cyano-7-carbaguanine + 2 AMP + 2 diphosphate + 2 H(+) [RHEA:27982]
